Pyruvate fermentation to lactate in Gopherus evgoodei

Class: Fermentation. Proteins placed by automatic annotation (unreviewed entries).

Sub-pathway: (S)-lactate from pyruvate
Step 1 of 1: L-lactate dehydrogenase (EC 1.1.1.27). Genes: LDHB (A0A8C4VNK1), LDHA (A0A8C4WNG0)
  (S)-lactate + NAD(+) = pyruvate + NADH + H(+) [RHEA:23444]
